Protein biosynthesis > ribosome biogenesis > small ribosomal subunit (SSU) > SSU processome > pre-40S ribosomal subunit nuclear export
Brassica oleracea, MapMan bin assignment (PLAZA 5.0)

Identifier: 17.1.3.2.2
Parent bin: Protein biosynthesis > ribosome biogenesis > small ribosomal subunit (SSU) > SSU processome
Child terms with annotated genes: Protein biosynthesis > ribosome biogenesis > small ribosomal subunit (SSU) > SSU processome > pre-40S ribosomal subunit nuclear export > export factor (Ltv1) (1); Protein biosynthesis > ribosome biogenesis > small ribosomal subunit (SSU) > SSU processome > pre-40S ribosomal subunit nuclear export > export factor (Dim2) (1); Protein biosynthesis > ribosome biogenesis > small ribosomal subunit (SSU) > SSU processome > pre-40S ribosomal subunit nuclear export > protein kinase (RIO2) (3)

Protein biosynthesis > ribosome biogenesis > small ribosomal subunit (SSU) > SSU processome > pre-40S ribosomal subunit nuclear export > export factor (Ltv1) (1):
- BolC7t45082H

Protein biosynthesis > ribosome biogenesis > small ribosomal subunit (SSU) > SSU processome > pre-40S ribosomal subunit nuclear export > export factor (Dim2) (1):
- BolC5t34140H

Protein biosynthesis > ribosome biogenesis > small ribosomal subunit (SSU) > SSU processome > pre-40S ribosomal subunit nuclear export > protein kinase (RIO2) (3):
- BolC8t50268H
- BolC1t02850H
- BolC7t45142H
